Protein homeostasis > autophagy > phagophore expansion > ATG12-ATG5-ATG16 conjugation system > regulatory factor (ATG16)
Punica granatum, MapMan bin assignment (PLAZA 5.0)

Identifier: 19.3.3.3.3
Parent bin: Protein homeostasis > autophagy > phagophore expansion > ATG12-ATG5-ATG16 conjugation system

Genes assigned to this bin (1):
- PGR083G1837
